Organism: Physcomitrium patens
Source: MapMan bin assignment (MapMan store resource 542)

Glutamate-glyoxylate transaminase (3):
pp3c25_700v3.1, pp3c5_10250v3.1, pp3c16_6730v3.1

Serine-glyoxylate transaminase (4):
pp3c10_5790v3.1, pp3c18_8240v3.1, pp3c1_24350v3.1, pp3c21_12100v3.1

MapMan bin: Photosynthesis > photorespiration > aminotransferase activities
Identifier: 1.3.3
Parent bin: Photosynthesis > photorespiration
Child terms with annotated genes: Photosynthesis > photorespiration > aminotransferase activities > glutamate-glyoxylate transaminase (3); Photosynthesis > photorespiration > aminotransferase activities > serine-glyoxylate transaminase (4)
